AMP biosynthesis via salvage pathway in Chryseobacterium glaciei

Class: Purine metabolism. Proteins placed by automatic annotation (unreviewed entries).

Sub-pathway: AMP from ADP
Step 1 of 1: adenylate kinase (EC 2.7.4.3). Genes: adk (A0O34_03210, A0A172Y1B1)
  AMP + ATP = 2 ADP [RHEA:12973]

Sub-pathway: AMP from adenine
Step 1 of 1: adenine phosphoribosyltransferase (EC 2.4.2.7). Genes: apt (A0O34_08575, A0A172XU85)
  AMP + diphosphate = 5-phospho-alpha-D-ribose 1-diphosphate + adenine [RHEA:16609]
